# Mycolic acid biosynthesis - Leifsonia shinshuensis
KEGG pathway lse00074
Organism: Leifsonia shinshuensis (Prokaryotes > Bacteria > Actinomycetota > Leifsonia)
The steps and any description are KEGG's general ones. This genome's genes are matched to them by orthology.
Only part of this genome's gene assignments is listed here.
Class: Metabolism > Lipid metabolism

## Reactions
Acetyl-CoA => Malonyl-CoA. ATP + Acetyl-CoA + HCO3- <=> ADP + Orthophosphate + Malonyl-CoA (R00742, EC 6.4.1.2). Catalysed by acetyl-CoA/propionyl-CoA/long-chain acyl-CoA carboxylase, biotin carboxylase, biotin carboxyl carrier protein: F1C12_00820, F1C12_08195.
Malonyl-CoA + Acyl-carrier protein => Malonyl-[acyl-carrier protein]. Malonyl-CoA + Acyl-carrier protein <=> CoA + Malonyl-[acyl-carrier protein] (R01626, EC 2.3.1.39). Catalysed by [acyl-carrier-protein] S-malonyltransferase: F1C12_03495.
Very-long-chain acyl-CoA => Very-long-chain alpha-carboxyacyl-CoA. ATP + Very-long-chain acyl-CoA + HCO3- <=> ADP + Orthophosphate + Very-long-chain alpha-carboxyacyl-CoA (R13256, EC 6.4.1.-). Catalysed by acetyl-CoA/propionyl-CoA/long-chain acyl-CoA carboxylase, biotin carboxylase, biotin carboxyl carrier protein: F1C12_00820, F1C12_08195.
Apo-[acyl-carrier protein] => Acyl-carrier protein. CoA + Apo-[acyl-carrier protein] <=> Adenosine 3',5'-bisphosphate + Acyl-carrier protein (R01625, EC 2.7.8.7). Catalysed by holo-[acyl-carrier protein] synthase: F1C12_19690.
